GDP-alpha-D-mannose biosynthesis in Sus scrofa

Class: Nucleotide-sugar biosynthesis. Proteins placed by automatic annotation (unreviewed entries).

Sub-pathway: alpha-D-mannose 1-phosphate from D-fructose 6-phosphate
Step 1 of 2: mannose-6-phosphate isomerase (EC 5.3.1.8). Genes: MPI (A0A287BL80)
  D-mannose 6-phosphate = D-fructose 6-phosphate [RHEA:12356]
Step 2 of 2: phosphomannomutase (EC 5.4.2.8). Genes: PMM2 (F1RKY8), PMM1 (F1SRD8), ENSSSCG00000003311.4 (A0A287AHT6)
  alpha-D-mannose 1-phosphate = D-mannose 6-phosphate [RHEA:11140]
